Organism: Apibacter raozihei HY041, genome GCF_004014855.1 (Bacteroidota); 11 of 11 orthologous groups of one pathway present.

- MurA, UDP-N-acetylglucosamine enolpyruvyl transferase (COG0766; EC 2.5.1.7): EOV51_RS12320 (WP_128152829.1, 436 aa)
  phosphoenolpyruvate + UDP-N-acetyl-alpha-D-glucosamine = UDP-N-acetyl-3-O-(1-carboxyvinyl)-alpha-D-glucosamine + phosphate
- MurB, UDP-N-acetylmuramate dehydrogenase (COG0812; 1.3.1.98): EOV51_RS12910 (WP_128152944.1, 342 aa)
  UDP-N-acetyl-alpha-D-muramate + NADP(+) = UDP-N-acetyl-3-O-(1-carboxyvinyl)-alpha-D-glucosamine + NADPH + H(+)
- MurC, UDP-N-acetylmuramate-alanine ligase (COG0773; EC 6.3.2.8): EOV51_RS05890 (WP_128150840.1, 453 aa), EOV51_RS12680 (WP_128152900.1, 448 aa)
  UDP-N-acetyl-alpha-D-muramate + L-alanine + ATP = UDP-N-acetyl-alpha-D-muramoyl-L-alanine + ADP + phosphate + H(+)
- MurD, UDP-N-acetylmuramoylalanine-D-glutamate ligase (COG0771; EC 6.3.2.9): EOV51_RS05905 (WP_128150846.1, 444 aa)
  UDP-N-acetyl-alpha-D-muramoyl-L-alanine + D-glutamate + ATP = UDP-N-acetyl-alpha-D-muramoyl-L-alanyl-D-glutamate + ADP + phosphate + H(+)
- MurE, UDP-N-acetylmuramyl tripeptide synthase (COG0769; EC 6.3.2.13): EOV51_RS05915 (WP_128150850.1, 486 aa)
  UDP-N-acetyl-alpha-D-muramoyl-L-alanyl-D-glutamate + meso-2,6-diaminopimelate + ATP = UDP-N-acetyl-alpha-D-muramoyl-L-alanyl-gamma-D-glutamyl-meso-2,6-diaminopimelate + ADP + phosphate + H(+)
- MurF, UDP-N-acetylmuramyl pentapeptide synthase (COG0770; EC 6.3.2.10): EOV51_RS02150 (WP_128149415.1, 425 aa), EOV51_RS04820 (WP_128150403.1, 815 aa)
  UDP-N-acetyl-alpha-D-muramoyl-L-alanyl-gamma-D-glutamyl-L-lysine + D-alanyl-D-alanine + ATP = UDP-N-acetyl-alpha-D-muramoyl-L-alanyl-gamma-D-glutamyl-L-lysyl-D-alanyl-D-alanine + ADP + phosphate + H(+)
- Rfe, UDP-N-acetylmuramyl pentapeptide phosphotransferase/UDP-N-acetylglucosamine-1-phosphate transferase (COG0472; EC 2.7.8.13): EOV51_RS05910 (WP_128150848.1, 407 aa), EOV51_RS09185 (WP_128152066.1, 372 aa)
  UDP-N-acetyl-alpha-D-muramoyl-L-alanyl-gamma-D-glutamyl-L-lysyl-D-alanyl-D-alanine + di-trans,octa-cis-undecaprenyl phosphate = Mur2Ac(oyl-L-Ala-gamma-D-Glu-L-Lys-D-Ala-D-Ala)-di-trans,octa-cis-undecaprenyl diphosphate + UMP
- MurG, UDP-N-acetylglucosamine:LPS N-acetylglucosamine transferase (COG0707; EC 2.4.1.227): EOV51_RS05895 (WP_128150842.1, 368 aa), EOV51_RS11565 (WP_128152685.1, 377 aa)
  Mur2Ac(oyl-L-Ala-gamma-D-Glu-L-Lys-D-Ala-D-Ala)-di-trans,octa-cis-undecaprenyl diphosphate + UDP-N-acetyl-alpha-D-glucosamine = beta-D-GlcNAc-(1->4)-Mur2Ac(oyl-L-Ala-gamma-D-Glu-L-Lys-D-Ala-D-Ala)-di-trans,octa-cis-undecaprenyl diphosphate + UDP + H(+)
- MurI, Glutamate racemase (COG0796; EC 5.1.1.3): EOV51_RS09540 (WP_128152194.1, 276 aa)
  L-glutamate = D-glutamate
- DdlA, D-alanine-D-alanine ligase (COG1181; EC 6.3.2.4): EOV51_RS10810 (WP_128152540.1, 332 aa)
  2 D-alanine + ATP = D-alanyl-D-alanine + ADP + phosphate + H(+)
- Alr, Alanine racemase (COG0787; EC 5.1.1.1): EOV51_RS04820 (WP_128150403.1, 815 aa)
  L-alanine = D-alanine

Pathway or system: Mureine biosynthesis.
